Organism: Lotus japonicus
Source: MapMan bin assignment (MapMan store resource 543)

Genes assigned to this bin (1):
- lotjagi5g1v0261100

MapMan bin: Protein biosynthesis > ribosome biogenesis > small ribosomal subunit (SSU) > SSU processome > pre-40S ribosomal subunit nuclear assembly > UtpA module > assembly factor (SWA1)
Identifier: 17.1.3.2.1.2.3
Parent bin: Protein biosynthesis > ribosome biogenesis > small ribosomal subunit (SSU) > SSU processome > pre-40S ribosomal subunit nuclear assembly > UtpA module
